Pathway: Riboflavin metabolism - Actimicrobium sp. CCC2.4
KEGG pathway actb00740
Organism: Actimicrobium sp. CCC2.4 (Prokaryotes > Bacteria > Betaproteobacteria > Actimicrobium)
Genes are placed on KEGG's reference pathway by orthology. The organism may not use every step.
Class: Metabolism > Metabolism of cofactors and vitamins

Riboflavin biosynthesis, plants and bacteria, GTP => riboflavin/FMN/FAD (module M00125, complete in this genome)
Step 1: GTP => 2,5-Diamino-6-(5-phospho-D-ribosylamino)pyrimidin-4(3H)-one. GTP + 4 H2O <=> Formate + 2,5-Diamino-6-(5-phospho-D-ribosylamino)pyrimidin-4(3H)-one + 2 Orthophosphate (R00425, EC 3.5.4.25). Catalysed by GTP cyclohydrolase II: ribA (RHM62_05805); 3,4-dihydroxy 2-butanone 4-phosphate synthase / GTP cyclohydrolase II: ribBA (RHM62_16410).
Step 2: 2,5-Diamino-6-(5-phospho-D-ribosylamino)pyrimidin-4(3H)-one => 5-Amino-6-(5'-phosphoribosylamino)uracil. 2,5-Diamino-6-(5-phospho-D-ribosylamino)pyrimidin-4(3H)-one + H2O <=> 5-Amino-6-(5'-phosphoribosylamino)uracil + Ammonia (R03459, EC 3.5.4.26). Catalysed by diaminohydroxyphosphoribosylaminopyrimidine deaminase / 5-amino-6-(5-phosphoribosylamino)uracil reductase: ribD (RHM62_16420).
Step 3: 5-Amino-6-(5'-phosphoribosylamino)uracil => 5-Amino-6-(5'-phospho-D-ribitylamino)uracil. 5-Amino-6-(5'-phospho-D-ribitylamino)uracil + NADP+ <=> 5-Amino-6-(5'-phosphoribosylamino)uracil + NADPH + H+ (R03458, EC 1.1.1.193). Catalysed by diaminohydroxyphosphoribosylaminopyrimidine deaminase / 5-amino-6-(5-phosphoribosylamino)uracil reductase: ribD.
Step 4: 5-Amino-6-(5'-phospho-D-ribitylamino)uracil => 5-Amino-6-(1-D-ribitylamino)uracil. 5-Amino-6-(5'-phospho-D-ribitylamino)uracil + H2O <=> 5-Amino-6-(1-D-ribitylamino)uracil + Orthophosphate (R07280, EC 3.1.3.104). Catalysed by FMN hydrolase / 5-amino-6-(5-phospho-D-ribitylamino)uracil phosphatase: RHM62_18155.
Step 5: New starting compound: D-Ribulose 5-phosphate => L-3,4-Dihydroxybutan-2-one 4-phosphate. D-Ribulose 5-phosphate <=> L-3,4-Dihydroxybutan-2-one 4-phosphate + Formate (R07281, EC 4.1.99.12). Catalysed by 3,4-dihydroxy 2-butanone 4-phosphate synthase / GTP cyclohydrolase II: ribBA.
Step 6: 5-Amino-6-(1-D-ribitylamino)uracil + L-3,4-Dihydroxybutan-2-one 4-phosphate => 6,7-Dimethyl-8-(D-ribityl)lumazine. 5-Amino-6-(1-D-ribitylamino)uracil + L-3,4-Dihydroxybutan-2-one 4-phosphate <=> 6,7-Dimethyl-8-(D-ribityl)lumazine + 2 H2O + Orthophosphate (R04457, EC 2.5.1.78). Catalysed by 6,7-dimethyl-8-ribityllumazine synthase: ribH (RHM62_16405).
Step 7: 6,7-Dimethyl-8-(D-ribityl)lumazine => Riboflavin. 2 6,7-Dimethyl-8-(D-ribityl)lumazine <=> Riboflavin + 5-Amino-6-(1-D-ribitylamino)uracil (R00066, EC 2.5.1.9). Catalysed by riboflavin synthase: RHM62_16415.
Step 8: Riboflavin => FMN. ATP + Riboflavin <=> ADP + FMN (R00549, EC 2.7.1.26). Catalysed by riboflavin kinase / FMN adenylyltransferase: RHM62_17175.
Step 9: FMN => FAD. ATP + FMN <=> Diphosphate + FAD (R00161, EC 2.7.7.2). Catalysed by riboflavin kinase / FMN adenylyltransferase: RHM62_17175.

Further reactions
* FMN => Riboflavin. FMN + H2O <=> Riboflavin + Orthophosphate (R00548, EC 3.1.3.102). Catalysed by FMN hydrolase / 5-amino-6-(5-phospho-D-ribitylamino)uracil phosphatase: RHM62_18155.
* Reduced FMN => Dimethylbenzimidazole. Reduced FMN + Oxygen <=> Dimethylbenzimidazole + D-Erythrose 4-phosphate + H2O (R09083, EC 1.13.11.79). Catalysed by 5,6-dimethylbenzimidazole synthase: bluB (RHM62_08850).
* Dimethylallyl phosphate + Reduced FMN => Prenylated FMNH2. Dimethylallyl phosphate + Reduced FMN <=> Prenylated FMNH2 + Orthophosphate (R11225, EC 2.5.1.129). Catalysed by flavin prenyltransferase: RHM62_00175.
* Dimethylallyl diphosphate => Dimethylallyl phosphate. Dimethylallyl diphosphate + H2O <=> Dimethylallyl phosphate + Orthophosphate (R12896, EC 3.6.1.-). Catalysed by ADP-ribose diphosphatase: RHM62_08355.

Modules complete in this genome
* Riboflavin biosynthesis, plants and bacteria, GTP => riboflavin/FMN/FAD (M00125)
